Pyruvate fermentation to lactate in Rosellinia necatrix

Class: Fermentation. Proteins placed by automatic annotation (unreviewed entries).

Sub-pathway: (S)-lactate from pyruvate
Step 1 of 1: L-lactate dehydrogenase (EC 1.1.1.27). Genes: SAMD00023353_6000510 (A0A1W2TS20)
  (S)-lactate + NAD(+) = pyruvate + NADH + H(+) [RHEA:23444]
